A KEGG organism pathway
Organism: Paraburkholderia kururiensis (Prokaryotes > Bacteria > Betaproteobacteria > Paraburkholderia)
Genes are placed on KEGG's reference pathway by orthology. The organism may not use every step.
Only part of this genome's gene assignments is listed here.

[Reaction sequence 1 (genes listed for only part of it)]
(1) Cob(II)yrinate a,c diamide => Adenosyl cobyrinate a,c diamide. 2 ATP + 2 Cob(II)yrinate a,c diamide + [Reduced NADPH---hemoprotein reductase] <=> 2 Triphosphate + 2 Adenosyl cobyrinate a,c diamide + [Oxidized NADPH---hemoprotein reductase] (R12184, EC 2.5.1.17). Catalysed by cob(I)alamin adenosyltransferase: cobO (U0042_28460).
(2) Adenosyl cobyrinate a,c diamide => Adenosyl cobyrinate hexaamide. Reaction R05225.
(3) Adenosyl cobyrinate hexaamide => Adenosyl cobinamide. ATP + Adenosyl cobyrinate hexaamide + (R)-1-Aminopropan-2-ol <=> ADP + Orthophosphate + Adenosyl cobinamide (R07302, EC 6.3.1.10). Catalysed by cobalamin biosynthesis protein CobC: cobD (U0042_23405).
(4) Adenosyl cobinamide => Adenosyl cobinamide phosphate. Adenosyl cobinamide + ATP <=> Adenosyl cobinamide phosphate + ADP (R05221, EC 2.7.1.156). Catalysed by adenosylcobinamide kinase / adenosylcobinamide-phosphate guanylyltransferase: cobU (U0042_23415). Alternatively: Adenosyl cobinamide + GTP <=> Adenosyl cobinamide phosphate + GDP (R06558, EC 2.7.1.156). Catalysed by adenosylcobinamide kinase / adenosylcobinamide-phosphate guanylyltransferase: cobU.
Alternative to steps 3-4: Adenosyl cobyrinate hexaamide => Adenosyl cobinamide phosphate. Adenosyl cobyrinate hexaamide + D-1-Aminopropan-2-ol O-phosphate + ATP <=> Adenosyl cobinamide phosphate + ADP + Orthophosphate (R06529, EC 6.3.1.10). Catalysed by cobalamin biosynthesis protein CobC: cobD.
(5) Adenosyl cobinamide phosphate => Adenosine-GDP-cobinamide. Adenosyl cobinamide phosphate + GTP <=> Adenosine-GDP-cobinamide + Diphosphate (R05222, EC 2.7.7.62). Catalysed by adenosylcobinamide kinase / adenosylcobinamide-phosphate guanylyltransferase: cobU.
(6) New starting compound: Dimethylbenzimidazole => N1-(5-Phospho-alpha-D-ribosyl)-5,6-dimethylbenzimidazole. Nicotinate D-ribonucleotide + Dimethylbenzimidazole <=> Nicotinate + N1-(5-Phospho-alpha-D-ribosyl)-5,6-dimethylbenzimidazole + H+ (R04148, EC 2.4.2.21). Catalysed by nicotinate-nucleotide--dimethylbenzimidazole phosphoribosyltransferase: cobT (U0042_23385).
(7) N1-(5-Phospho-alpha-D-ribosyl)-5,6-dimethylbenzimidazole => alpha-Ribazole. N1-(5-Phospho-alpha-D-ribosyl)-5,6-dimethylbenzimidazole + H2O <=> alpha-Ribazole + Orthophosphate (R04594, EC 3.1.3.73). Catalysed by alpha-ribazole phosphatase: cobC (U0042_23395).
(8) Adenosine-GDP-cobinamide + alpha-Ribazole => Cobamide coenzyme. Cobamide coenzyme + GMP <=> Adenosine-GDP-cobinamide + alpha-Ribazole (R05223, EC 2.7.8.26). Catalysed by adenosylcobinamide-GDP ribazoletransferase: U0042_23390.

[Reaction sequence 2 (genes listed for only part of it)]
(1) L-Glutamate => L-Glutamyl-tRNA(Glu). tRNA(Glu) + L-Glutamate + ATP <=> L-Glutamyl-tRNA(Glu) + Diphosphate + AMP (R05578, EC 6.1.1.17). Catalysed by glutamyl-tRNA synthetase: gltX (U0042_08975).
(2) L-Glutamyl-tRNA(Glu) => (S)-4-Amino-5-oxopentanoate. L-Glutamyl-tRNA(Glu) + NADPH + H+ <=> (S)-4-Amino-5-oxopentanoate + tRNA(Glu) + NADP+ (R04109, EC 1.2.1.70). Catalysed by glutamyl-tRNA reductase: hemA (U0042_17220).
(3) (S)-4-Amino-5-oxopentanoate => 5-Aminolevulinate. Reaction R02272.
(4) 5-Aminolevulinate => Porphobilinogen. 2 5-Aminolevulinate <=> Porphobilinogen + 2 H2O (R00036, EC 4.2.1.24). Catalysed by porphobilinogen synthase: hemB (U0042_17700).
(5) Porphobilinogen => Hydroxymethylbilane. 4 Porphobilinogen + H2O <=> Hydroxymethylbilane + 4 Ammonia (R00084, EC 2.5.1.61). Catalysed by hydroxymethylbilane synthase: hemC (U0042_23525).
(6) Hydroxymethylbilane => Uroporphyrinogen III. Reaction R03165.
(7) Uroporphyrinogen III => Coproporphyrinogen III. Uroporphyrinogen III <=> Coproporphyrinogen III + 4 CO2 (R03197, EC 4.1.1.37). Catalysed by uroporphyrinogen decarboxylase: hemE (U0042_19105).
(8) Coproporphyrinogen III => Protoporphyrinogen IX. Coproporphyrinogen III + Oxygen <=> Protoporphyrinogen IX + 2 CO2 + 2 H2O (R03220, EC 1.3.3.3). Catalysed by coproporphyrinogen III oxidase: hemF (U0042_24070). Alternatively: Coproporphyrinogen III + 2 S-Adenosyl-L-methionine <=> Protoporphyrinogen IX + 2 CO2 + 2 L-Methionine + 2 5'-Deoxyadenosine (R06895, EC 1.3.98.3). Catalysed by oxygen-independent coproporphyrinogen III oxidase: hemN (U0042_15450).
(9) Protoporphyrinogen IX => Protoporphyrin. Reaction R03222 or R09489 or R12605.
(10) Protoporphyrin => Heme. Protoporphyrin + Fe2+ <=> Heme + 2 H+ (R00310, EC 4.98.1.1). Catalysed by protoporphyrin/coproporphyrin ferrochelatase: hemH (U0042_16060).

[Reaction sequence 3 (genes listed for only part of it)]
(1) Uroporphyrinogen III => Precorrin 2. 2 S-Adenosyl-L-methionine + Uroporphyrinogen III <=> 2 S-Adenosyl-L-homocysteine + Precorrin 2 (R03194, EC 2.1.1.107). Catalysed by uroporphyrin-III C-methyltransferase: cobA (U0042_23290).
(2) Precorrin 2 => Precorrin 3A. S-Adenosyl-L-methionine + Precorrin 2 <=> S-Adenosyl-L-homocysteine + Precorrin 3A + H+ (R03948, EC 2.1.1.130). Catalysed by precorrin-2/cobalt-factor-2 C20-methyltransferase: U0042_28425.
(3) Precorrin 3A => Precorrin 3B. Precorrin 3A + Oxygen + NADH + H+ <=> Precorrin 3B + NAD+ + H2O (R05217, EC 1.14.13.83). Catalysed by precorrin-3B synthase: cobG (U0042_28415).
(4) Precorrin 3B => Precorrin 4. S-Adenosyl-L-methionine + Precorrin 3B <=> S-Adenosyl-L-homocysteine + Precorrin 4 (R05180, EC 2.1.1.131). Catalysed by cobalt-precorrin 5A hydrolase / cobalt-factor III methyltransferase / precorrin-3B C17-methyltransferase: cobJ (U0042_28430).
(5) Precorrin 4 => Precorrin 5. S-Adenosyl-L-methionine + Precorrin 4 <=> S-Adenosyl-L-homocysteine + Precorrin 5 (R05181, EC 2.1.1.133). Catalysed by precorrin-4/cobalt-precorrin-4 C11-methyltransferase: cobM (U0042_28395).
(6) Precorrin 5 => Precorrin 6X. Reaction R05219.
(7) Precorrin 6X => Precorrin 6Y. Reaction R05150.
(8) Precorrin 6Y => Precorrin 8X. 2 S-Adenosyl-L-methionine + Precorrin 6Y <=> 2 S-Adenosyl-L-homocysteine + Precorrin 8X + CO2 (R05149, EC 2.1.1.132). Catalysed by precorrin-6B C5,15-methyltransferase / cobalt-precorrin-6B C5,C15-methyltransferase: cbiE (U0042_28410).
(9) Precorrin 8X => Hydrogenobyrinate. Reaction R05177.
(10) Hydrogenobyrinate => Hydrogenobyrinate a,c diamide. Hydrogenobyrinate + 2 L-Glutamine + 2 ATP + 2 H2O <=> Hydrogenobyrinate a,c diamide + 2 Orthophosphate + 2 L-Glutamate + 2 ADP (R05224, EC 6.3.5.9). Catalysed by cobyrinic acid a,c-diamide synthase: U0042_28465.
(11) Hydrogenobyrinate a,c diamide => Cob(II)yrinate a,c diamide. Hydrogenobyrinate a,c diamide + Cobalt ion + ATP + H2O <=> Cob(II)yrinate a,c diamide + Orthophosphate + ADP + H+ (R05227, EC 6.6.1.2). Catalysed by cobaltochelatase CobN: cobN (U0042_28445).

[Further reactions]
Cobalt-sirohydrochlorin => Cobalt-factor III. Cobalt-sirohydrochlorin + S-Adenosyl-L-methionine <=> Cobalt-factor III + S-Adenosyl-L-homocysteine (R05808, EC 2.1.1.151). Catalysed by precorrin-2/cobalt-factor-2 C20-methyltransferase: U0042_28425.
Cobalt-factor III => Cobalt-precorrin 4. S-Adenosyl-L-methionine + Cobalt-factor III + Reduced acceptor <=> S-Adenosyl-L-homocysteine + Cobalt-precorrin 4 + Acceptor (R11580, EC 2.1.1.272). Catalysed by cobalt-precorrin 5A hydrolase / cobalt-factor III methyltransferase / precorrin-3B C17-methyltransferase: cobJ.
Cobalt-precorrin 4 => Cobalt-precorrin 5A. Cobalt-precorrin 4 + S-Adenosyl-L-methionine <=> Cobalt-precorrin 5A + S-Adenosyl-L-homocysteine (R05810, EC 2.1.1.271). Catalysed by precorrin-4/cobalt-precorrin-4 C11-methyltransferase: cobM.
Cobalt-precorrin 5A => Cobalt-precorrin 5B. Cobalt-precorrin 5A + H2O <=> Cobalt-precorrin 5B + Acetaldehyde (R07772, EC 3.7.1.12). Catalysed by cobalt-precorrin 5A hydrolase / cobalt-factor III methyltransferase / precorrin-3B C17-methyltransferase: cobJ.
Cobalt-dihydro-precorrin 6 => Cobalt-precorrin 7. Cobalt-dihydro-precorrin 6 + S-Adenosyl-L-methionine <=> Cobalt-precorrin 7 + S-Adenosyl-L-homocysteine + CO2 (R07774, EC 2.1.1.196). Catalysed by precorrin-6B C5,15-methyltransferase / cobalt-precorrin-6B C5,C15-methyltransferase: cbiE.
Cobalt-precorrin 7 => Cobalt-precorrin 8. Cobalt-precorrin 7 + S-Adenosyl-L-methionine <=> Cobalt-precorrin 8 + S-Adenosyl-L-homocysteine (R07775, EC 2.1.1.289). Catalysed by precorrin-6B C5,15-methyltransferase / cobalt-precorrin-6B C5,C15-methyltransferase: cbiE.
Cobyrinate => Cob(II)yrinate a,c diamide. Cobyrinate + 2 L-Glutamine + 2 ATP + 2 H2O <=> Cob(II)yrinate a,c diamide + 2 L-Glutamate + 2 ADP + 2 Orthophosphate (R05815, EC 6.3.5.11). Catalysed by cobyrinic acid a,c-diamide synthase: U0042_28465.
Coproporphyrin III => Fe-coproporphyrin III. Fe-coproporphyrin III + 2 H+ <=> Coproporphyrin III + Fe2+ (R11329, EC 4.99.1.9). Catalysed by protoporphyrin/coproporphyrin ferrochelatase: hemH.
Cob(I)yrinate a,c diamide => Adenosyl cobyrinate a,c diamide. Cob(I)yrinate a,c diamide + ATP <=> Adenosyl cobyrinate a,c diamide + Triphosphate (R05220, EC 2.5.1.17). Catalysed by cob(I)alamin adenosyltransferase: cobO.
Uroporphyrinogen I => Coproporphyrinogen I. Uroporphyrinogen I <=> Coproporphyrinogen I + 4 CO2 (R04972, EC 4.1.1.37). Catalysed by uroporphyrinogen decarboxylase: hemE.
Fe2+ => Fe3+. Oxygen + 4 Fe2+ + 4 H+ <=> 4 Fe3+ + 2 H2O (R00078, EC 1.16.3.1). Catalysed by bacterioferritin: bfr (U0042_13455).
Heme => Heme O. Heme + H2O + trans,trans-Farnesyl diphosphate <=> Heme O + Diphosphate (R07411, EC 2.5.1.141). Catalysed by heme o synthase: cyoE (U0042_20825).
Cob(I)alamin => Cobamide coenzyme. ATP + Cob(I)alamin <=> Triphosphate + Cobamide coenzyme (R01492, EC 2.5.1.17). Catalysed by cob(I)alamin adenosyltransferase: cobO.
Cobinamide => Adenosyl cobinamide. ATP + Cobinamide <=> Triphosphate + Adenosyl cobinamide (R07268, EC 2.5.1.17). Catalysed by cob(I)alamin adenosyltransferase: cobO.

The pathway described above: Porphyrin metabolism - Paraburkholderia kururiensis
KEGG pathway phun00860
Class: Metabolism > Metabolism of cofactors and vitamins

[Modules complete in this genome]
Heme biosynthesis, plants and bacteria, glutamate => heme (M00121)
Cobalamin biosynthesis, cobyrinate a,c-diamide => cobalamin (M00122)
